MAPK signaling pathway - fly - Bombus impatiens (common eastern bumble bee)
KEGG pathway bim04013
Organism: Bombus impatiens (common eastern bumble bee) (Eukaryotes > Animals > Insects > Hymenoptera)
Derived from the reference map by orthology, which does not show that the pathway is active here.
Class: Environmental Information Processing > Signal transduction

Interactions and regulation (reference wiring, genes placed by orthology):
* Key: -> activation, -| inhibition, => induced expression, =| repressed expression, --- binding, -+- dissociation, ..> indirect effect, -/- lost interaction, ... state change.
* vn -> Egfr
* Egfr -> Shc; dos
* Shc -> Sos
* Sos -> Ras85D
* Ras85D -> Raf
* Raf --- 14-3-3zeta
* Raf phosphorylates Dsor1
* Dsor1 phosphorylates rl
* rl -| cic; gro/100740780 [GRO]/100740902 [GRO]; aop (phosphorylation)
* rl phosphorylates pnt
* pnt => 100746817 [PROX1]
* gro/100740780 [GRO]/100740902 [GRO] =| tll; 100740926 [HKB]
* cic =| tll; 100740926 [HKB]
* aop =| 100746817 [PROX1]; 100745555 [LZ]
* 100745555 [LZ] => 100746817 [PROX1]
* 100742512 [KEK1] -| Egfr
* 100742889 [TOR] -> Shc; dos; 100746379 [PTPN11]
* 100746379 [PTPN11] -> drk; dos
* drk -> dos; Sos
* vap -| Ras85D
* boss -| sev
* sev -> drk; dos; 100746379 [PTPN11]
* sty -| drk
* sty -> RasGAP1
* RasGAP1 -| Ras85D
* mts dephosphorylates ksr and Raf
* ksr --- 14-3-3zeta
* msk -> rl
* emb -| aop
* 100748470 [SIAH1] --- 100742324 [TBL1]
* 100748470 [SIAH1] -> eff
* eff -| ttk (ubiquitination)
* ttk =| 100745555 [LZ]
* Src42A phosphorylates Dok
* Src64B phosphorylates Dok
* 100745000 [RREB1] -| the complex of Jra + kay
* the complex of Jra + kay => 100748741 [BMP4]; 100746087 [PFN]; 100747458 [DUSP10]
* 100747458 [DUSP10] -| bsk (dephosphorylation)
* bsk phosphorylates Jra
* bsk -| aop (phosphorylation)
* aop =| 100748741 [BMP4]; 100746087 [PFN]; 100747458 [DUSP10]
* Jra --- kay
* 100748758 [RAW] -| the complex of Jra + kay
* egr -> wgn
* wgn -> 100744070 [TRAF6]
* 100744070 [TRAF6] --- 100746656 [MAP3K7]
* 100746656 [MAP3K7] phosphorylates 100740833 [MAP2K7] and Mkk4
* Mkk4 phosphorylates bsk
* 100740833 [MAP2K7] phosphorylates bsk
* Mtl/Rac1/100750136 [RAC1] -> 100747906 [TNIK]; 100743292 [MAP3K9]
* 100747906 [TNIK] phosphorylates 100743292 [MAP3K9] and 100746656 [MAP3K7]
* 100747906 [TNIK] --- 100744070 [TRAF6]
* 100743292 [MAP3K9] phosphorylates 100740833 [MAP2K7]
* 100749110 [PPM1B] -| 100743292 [MAP3K9]; 100746656 [MAP3K7] (dephosphorylation)
* Cka --- bsk; 100740833 [MAP2K7]; Jra; kay
* CYLD -> 100744070 [TRAF6]
* Tab2 --- 100744070 [TRAF6]; 100746656 [MAP3K7]
* Mekk1 phosphorylates lic
* lic phosphorylates 100743495 [P38]
* 100743495 [P38] phosphorylates Atf-2 and Mef2
* 100743495 [P38] => bi (indirect effect)
* Atf-2 => Duox
* Mef2 => Sod2
* Ask1 phosphorylates lic
* 100746656 [MAP3K7] phosphorylates lic
* 100743292 [MAP3K9] phosphorylates lic
* 100748741 [BMP4] -> tkv
* tkv ..> 100743495 [P38]

Genes:
* tsl (100741673): torso-like protein [K12377]
* fs(1)M3 (100749606): uncharacterized protein LOC100749606 [K20227]
* fs(1)N (100748719): uncharacterized protein LOC100748719 [K20228]
* 100742889: putative leucine-rich repeat-containing protein DDB_G0290503 [K12378; EC 2.7.10.1]
* aos (100745220): protein giant-lens isoform X1 [K02104]
* vn (100740488): protein vein-like [K16690]
* Egfr (100740344): epidermal growth factor receptor isoform X1 [K04361; EC 2.7.10.1]
* 100742512: leucine-rich repeat-containing protein 24-like [K20230]
* boss (100741361): protein bride of sevenless isoform X1 [K04623]
* sev (100743576): proto-oncogene tyrosine-protein kinase ROS [K05088; EC 2.7.10.1]
* Shc (100749343): SHC-transforming protein 1 [K06279]
* drk (100748502): protein enhancer of sevenless 2B [K04364]
* dos (100746579): GRB2-associated-binding protein 2 isoform X1 [K20231]
* 100746379: tyrosine-protein phosphatase corkscrew isoform X1 [K07293; EC 3.1.3.48]
* Sos (100740163): protein son of sevenless isoform X1 [K03099]
* sty (100742909): LOW QUALITY PROTEIN: uncharacterized protein LOC100742909 [K17383]
* Ras85D (100748827): ras-like protein 1 [K07827]
* vap (100749421): ras GTPase-activating protein 1 isoform X1 [K04352]
* RasGAP1 (100744488): GTPase-activating protein isoform X5 [K12380]
* Raf (100741263): raf homolog serine/threonine-protein kinase phl [K04365; EC 2.7.11.1]
* 14-3-3zeta (105681508): 14-3-3 protein zeta isoform X2 [K16197]
* mts (100741688): serine/threonine-protein phosphatase 2A catalytic subunit alpha isoform [K04382; EC 3.1.3.16]
* ave (100745380): protein aveugle [K28209]
* ksr (100743059): kinase suppressor of Ras 2 [K18529; EC 2.7.11.1]
* Dsor1 (100742289): dual specificity mitogen-activated protein kinase kinase dSOR1 [K04368; EC 2.7.12.2]
* rl (100743744): mitogen-activated protein kinase 1 [K04371; EC 2.7.11.24]
* msk (100749594): importin-7 [K20223]
* cic (100747566): putative transcription factor capicua isoform X1 [K20225]
* tll (100748584): nuclear receptor subfamily 2 group E member 1 [K08545]
* 100740780: protein groucho-like [K04497]
* 100740902: protein groucho-like isoform X1 [K04497]
* gro (100744796): protein groucho [K04497]
* 100740926: zinc finger protein 358-like [K12379]
* pnt (100745810): ETS-like protein pointed isoform X4 [K02678]
* aop (100746588): ets DNA-binding protein pokkuri [K03211]
* emb (100746142): exportin-1 [K14290]
* ttk (100742740): protein tramtrack, alpha isoform isoform X1 [K09237]
* 100748470: E3 ubiquitin-protein ligase SIAH1 [K04506; EC 2.3.2.27]
* 100742324: F-box-like/WD repeat-containing protein TBL1XR1 [K04508]
* eff (100740429): ubiquitin-conjugating enzyme E2-17 kDa [K06689; EC 2.3.2.23]
* 100745555: protein lozenge isoform X2 [K20214]
* 100746817: homeobox protein prospero [K20211]
* egr (100746054): protein eiger isoform X1 [K16678]
* wgn (100746355): tumor necrosis factor receptor superfamily member wengen [K16679]
* Dok (100748922): docking protein 1 [K20234]
* Src42A (100748206): tyrosine-protein kinase Src42A isoform X2 [K08892; EC 2.7.10.2]
* Src64B (100750118): tyrosine-protein kinase Src64B isoform X2 [K05704; EC 2.7.10.2]
* 100747906: serine/threonine-protein kinase mig-15 isoform X1 [K08840; EC 2.7.11.1]
* Mtl (100743585): ras-related C3 botulinum toxin substrate 1 [K04392]
* Rac1 (100744787): ras-related protein Rac1 [K04392]
* 100750136: ras-like GTP-binding protein RhoL [K04392]
* 100744070: TNF receptor-associated factor 6 isoform X1 [K03175; EC 2.3.2.27]
* CYLD (100747485): ubiquitin carboxyl-terminal hydrolase CYLD isoform X1 [K08601; EC 3.4.19.12]
* Tab2 (100745732): TGF-beta-activated kinase 1 and MAP3K7-binding protein 3 isoform X1 [K04404]
* 100743292: mitogen-activated protein kinase kinase kinase 11-like isoform X4 [K04417; EC 2.7.11.25]
* 100746656: mitogen-activated protein kinase kinase kinase 7 [K04427; EC 2.7.11.25]
* 100749110: protein phosphatase 1B isoform X2 [K04461; EC 3.1.3.16]
* 100740833: dual specificity mitogen-activated protein kinase kinase hemipterous [K04431; EC 2.7.12.2]
* Mkk4 (100747905): dual specificity mitogen-activated protein kinase kinase 4 [K04430; EC 2.7.12.2]
* bsk (100740816): stress-activated protein kinase JNK isoform X1 [K04440; EC 2.7.11.24]
* Cka (100743101): striatin [K17608]
* Jra (100750048): transcription factor AP-1 [K04448]
* kay (105680626): transcription factor kayak isoform X1 [K09031]
* 100745000: ras-responsive element-binding protein 1 isoform X1 [K20210]
* 100748758: uncharacterized protein LOC100748758 isoform X1 [K20235]
* 100748741: protein decapentaplegic [K04662]
* 100746087: profilin [K05759]
* 100747458: dual specificity protein phosphatase 10 [K20216; EC 3.1.3.16, 3.1.3.48]
* tkv (100747692): bone morphogenetic protein receptor type-1B isoform X1 [K13578; EC 2.7.11.30]
* Mekk1 (100746363): mitogen-activated protein kinase kinase kinase 4 [K04428; EC 2.7.11.25]
* Ask1 (100742125): mitogen-activated protein kinase kinase kinase 15 isoform X2 [K04426; EC 2.7.11.25]
* lic (100750211): dual specificity mitogen-activated protein kinase kinase 6 isoform X1 [K04432; EC 2.7.12.2]
* 100743495: mitogen-activated protein kinase 14B isoform X1 [K04441; EC 2.7.11.24]
* Atf-2 (100749459): cyclic AMP-dependent transcription factor ATF-2 isoform X1 [K04450]
* Duox (100742890): dual oxidase isoform X1 [K13411; EC 1.6.3.1, 1.11.1.-]
* bi (100740497): optomotor-blind protein [K10176]
* Mef2 (100745731): myocyte-specific enhancer factor 2 isoform X1 [K09260]
* Sod2 (100748913): superoxide dismutase [Mn], mitochondrial [K04564; EC 1.15.1.1]
